Chorismate biosynthesis in Exophiala mesophila

Class: Metabolic intermediate biosynthesis. Proteins placed by automatic annotation (unreviewed entries).

Sub-pathway: chorismate from D-erythrose 4-phosphate and phosphoenolpyruvate
Step 1 of 7: 3-deoxy-7-phosphoheptulonate synthase (EC 2.5.1.54). Genes: PV10_02345 (A0A0D2A6J4)
  D-erythrose 4-phosphate + phosphoenolpyruvate + H2O = 7-phospho-2-dehydro-3-deoxy-D-arabino-heptonate + phosphate [RHEA:14717]
Step 6 of 7: 3-phosphoshikimate 1-carboxyvinyltransferase (EC 2.5.1.19); 3-dehydroquinate synthase (EC 4.2.3.4); 3-dehydroquinate dehydratase (EC 4.2.1.10); shikimate dehydrogenase (NADP(+)) (EC 1.1.1.25); shikimate kinase (EC 2.7.1.71). Genes: PV10_02559 (A0A0D1ZJM3)
  3-phosphoshikimate + phosphoenolpyruvate = 5-O-(1-carboxyvinyl)-3-phosphoshikimate + phosphate [RHEA:21256]
  7-phospho-2-dehydro-3-deoxy-D-arabino-heptonate = 3-dehydroquinate + phosphate [RHEA:21968]
  3-dehydroquinate = 3-dehydroshikimate + H2O [RHEA:21096]
  shikimate + NADP(+) = 3-dehydroshikimate + NADPH + H(+) [RHEA:17737]
  shikimate + ATP = 3-phosphoshikimate + ADP + H(+) [RHEA:13121]
Step 7 of 7: chorismate synthase (EC 4.2.3.5). Genes: PV10_08280 (A0A0D1ZPB8)
  5-O-(1-carboxyvinyl)-3-phosphoshikimate = chorismate + phosphate [RHEA:21020]
